Terpenoid biosynthesis in Coniochaeta ligniaria NRRL 30616

Class: Secondary metabolite biosynthesis. Proteins placed by automatic annotation (unreviewed entries).

Member: 4-hydroxybenzoate polyprenyltransferase (EC 2.5.1.39). Genes: CONLIGDRAFT_656495 (A0A1J7JE10)
  an all-trans-polyprenyl diphosphate + 4-hydroxybenzoate = a 4-hydroxy-3-(all-trans-polyprenyl)benzoate + diphosphate [RHEA:44504]
